ZNF513: predicted functional interactions
Reactome functional interaction network. Organism: Homo sapiens.

ZNF513 has a predicted functional interaction (classifier score) with ZSCAN21 (0.88).